# Cytoskeleton organisation > nuclear dynamics > nuclear movement > SUN-WIP cytoskeleton-nucleoskeleton-linker complex > outer nuclear envelope component WIP

Organism: Triticum dicoccoides
Source: MapMan bin assignment (PLAZA 5.0)

Genes assigned to this bin (6):
LOC119355448 LOC119364569 TRIDC5AG040170 TRIDC5BG042560 TRIDC7AG030670 TRIDC7BG021520

Identifier: 20.4.2.1.2
Parent bin: Cytoskeleton organisation > nuclear dynamics > nuclear movement > SUN-WIP cytoskeleton-nucleoskeleton-linker complex
